Glyoxylate cycle in Halomonas alimentaria

Class: Carbohydrate metabolism. Proteins placed by automatic annotation (unreviewed entries).

Sub-pathway: (S)-malate from isocitrate
Step 2 of 2: malate synthase (EC 2.3.3.9). Genes: glcB (GRB96_08305, A0A7X4W4Y5)
  glyoxylate + acetyl-CoA + H2O = (S)-malate + CoA + H(+) [RHEA:18181]
